Sulfate assimilation in Canis lupus dingo

Class: Sulfur metabolism. Proteins placed by automatic annotation (unreviewed entries).

Member: adenylyl-sulfate kinase (EC 2.7.1.25); sulfate adenylyltransferase (EC 2.7.7.4). Genes: LOC125754203 (A0A8C0QYT1)
  adenosine 5'-phosphosulfate + ATP = 3'-phosphoadenylyl sulfate + ADP + H(+) [RHEA:24152]
  sulfate + ATP + H(+) = adenosine 5'-phosphosulfate + diphosphate [RHEA:18133]
Other members. Genes: PAPSS2 (A0A8C0LKY2)
